Organism: Intoshia linei. Proteins placed by automatic annotation (unreviewed entries).

Other members. Genes: A3Q56_05835 (A0A177AWP3), A3Q56_04009 (A0A177B1U2)

Pathway: glycogen metabolism (glycan biosynthesis) in Intoshia linei.
